# Glycine, serine and threonine metabolism - Candidatus Methanoliparum sp. LAM-1
KEGG pathway melu00260
Organism: Candidatus Methanoliparum sp. LAM-1 (Prokaryotes > Archaea > Methanobacteriota > Methanoliparum)
Genes are placed on KEGG's reference pathway by orthology. The organism may not use every step.
Class: Metabolism > Amino acid metabolism

## Ectoine biosynthesis, aspartate => ectoine (module M00033, complete in this genome)
1. L-Aspartate => 4-Phospho-L-aspartate. ATP + L-Aspartate <=> ADP + 4-Phospho-L-aspartate (R00480, EC 2.7.2.4). Catalysed by aspartate kinase: MTLP_01990.
2. 4-Phospho-L-aspartate => L-Aspartate 4-semialdehyde. L-Aspartate 4-semialdehyde + Orthophosphate + NADP+ <=> 4-Phospho-L-aspartate + NADPH + H+ (R02291, EC 1.2.1.11). Catalysed by aspartate-semialdehyde dehydrogenase: asd (MTLP_04160).
3. L-Aspartate 4-semialdehyde => L-2,4-Diaminobutanoate. L-Glutamate + L-Aspartate 4-semialdehyde <=> 2-Oxoglutarate + L-2,4-Diaminobutanoate (R06977, EC 2.6.1.76). Catalysed by diaminobutyrate-2-oxoglutarate transaminase: ectB (MTLP_12960).
4. L-2,4-Diaminobutanoate => N(gamma)-Acetyldiaminobutyrate. L-2,4-Diaminobutanoate + Acetyl-CoA <=> N(gamma)-Acetyldiaminobutyrate + CoA (R06978, EC 2.3.1.178). Catalysed by L-2,4-diaminobutyric acid acetyltransferase: ectA (MTLP_12970).
5. N(gamma)-Acetyldiaminobutyrate => Ectoine. N(gamma)-Acetyldiaminobutyrate <=> H2O + Ectoine (R06979, EC 4.2.1.108). Catalysed by L-ectoine synthase: ectC (MTLP_12950).

## Threonine biosynthesis, aspartate => homoserine => threonine (module M00018, partly present)
1. L-Aspartate => 4-Phospho-L-aspartate. Reaction R00480 (MTLP_01990), as in step 1 of module M00033.
2. 4-Phospho-L-aspartate => L-Aspartate 4-semialdehyde. Reaction R02291 (asd), as in step 2 of module M00033.
3. L-Aspartate 4-semialdehyde <=> L-Homoserine. L-Homoserine + NAD+ <=> L-Aspartate 4-semialdehyde + NADH + H+ (R01773, EC 1.1.1.3). Catalysed by homoserine dehydrogenase: MTLP_08480. Alternatively: L-Homoserine + NADP+ <=> L-Aspartate 4-semialdehyde + NADPH + H+ (R01775, EC 1.1.1.3). Catalysed by homoserine dehydrogenase: MTLP_08480.
4. L-Homoserine => O-Phospho-L-homoserine. Reaction R01771. No gene is listed for this step.
5. O-Phospho-L-homoserine => L-Threonine. O-Phospho-L-homoserine + H2O <=> L-Threonine + Orthophosphate (R01466, EC 4.2.3.1). Catalysed by threonine synthase: MTLP_11900.

## Serine biosynthesis, glycerate-3P => serine (module M00020, partly present)
1. 3-Phospho-D-glycerate <=> 3-Phosphonooxypyruvate. 3-Phospho-D-glycerate + NAD+ <=> 3-Phosphonooxypyruvate + NADH + H+ (R01513, EC 1.1.1.95). Catalysed by D-3-phosphoglycerate dehydrogenase / 2-oxoglutarate reductase: MTLP_03730.
2. 3-Phosphonooxypyruvate <=> O-Phospho-L-serine. Reaction R04173. No gene is listed for this step.
3. O-Phospho-L-serine => L-Serine. O-Phospho-L-serine + H2O <=> L-Serine + Orthophosphate (R00582, EC 3.1.3.3). Catalysed by phosphoserine phosphatase: MTLP_02840.

## Further reactions
* Glycine <=> L-Serine. 5,10-Methylenetetrahydrofolate + Glycine + H2O <=> Tetrahydrofolate + L-Serine (R00945, EC 2.1.2.1). Catalysed by glycine hydroxymethyltransferase: MTLP_02850.
* Betaine aldehyde => Betaine. Betaine aldehyde + NAD+ + H2O <=> Betaine + NADH + 2 H+ (R02565, EC 1.2.1.8). Catalysed by betaine-aldehyde dehydrogenase: gbsA (MTLP_12760).
* Betaine aldehyde => Betaine. Betaine aldehyde + NADP+ + H2O <=> Betaine + NADPH + 2 H+ (R02566, EC 1.2.1.8). Catalysed by betaine-aldehyde dehydrogenase: gbsA.
* L-Serine => L-Tryptophan. L-Serine + Indoleglycerol phosphate <=> L-Tryptophan + D-Glyceraldehyde 3-phosphate + H2O (R02722, EC 4.2.1.20). Catalysed by tryptophan synthase alpha chain: MTLP_10550; tryptophan synthase beta chain: MTLP_10540; tryptophan synthase beta chain: trpB (MTLP_07210).
* 2-Phospho-D-glycerate <=> 3-Phospho-D-glycerate (R01518, EC 5.4.2.12). Catalysed by 2,3-bisphosphoglycerate-independent phosphoglycerate mutase: MTLP_09200, MTLP_12590.

## Modules complete in this genome
* Ectoine biosynthesis, aspartate => ectoine (M00033)
